# MAPK signaling pathway - fly - Osmia bicornis bicornis (red mason bee)
KEGG pathway obb04013
Organism: Osmia bicornis bicornis (red mason bee) (Eukaryotes > Animals > Insects > Hymenoptera)
Projected from a reference pathway through KEGG orthologs, so not all of it need apply to this organism.
Class: Environmental Information Processing > Signal transduction

The mitogen-activated protein kinase (MAPK) signaling cascades that are highly conserved from yeast to mammals use protein phosphorylation to convey signals intracellularly, and play a crucial role in mitosis, apoptosis, motility and metabolism. In fruit fly, three major classes of MAPK pathways have been distinguished with little or no redundancy, including extracellular signal-regulated kinase (ERK) / Rolled, c-Jun N-terminal kinase (JNK) / Bsk, and p38 kinase. Signals from growth factors or mitogens are dominantly transduced by the ERK pathway, whereas the JNK and p38 pathways are activated mostly by environmental stresses. The MAPK signaling cascades are typically linked to regulation of gene expression, because transcription factors are often the targets of regulatory phosphorylation events.

Interactions and regulation (reference wiring, genes placed by orthology):
* vn/114871615 [VN] activates Egfr.
* Egfr activates Shc and dos.
* Shc activates Sos/114883082 [SOS].
* Sos/114883082 [SOS] activates Ras85D.
* Ras85D activates Raf.
* Raf binds 14-3-3zeta.
* Raf phosphorylates Dsor1.
* Dsor1 phosphorylates rl.
* rl inhibits cic, gro group (gro, 114873746 [GRO], 114874075 [GRO], 114876798 [GRO], 114882120 [GRO], 114882642 [GRO]) and aop by phosphorylation.
* rl phosphorylates pnt.
* pnt induces expression of 114882827 [PROX1].
* gro group represses expression of tll and 114876802 [HKB].
* cic represses expression of tll and 114876802 [HKB].
* aop represses expression of 114882827 [PROX1] and 114873875 [LZ].
* 114873875 [LZ] induces expression of 114882827 [PROX1].
* 114873021 [KEK1] inhibits Egfr.
* tor activates Shc, dos and 114875774 [PTPN11].
* 114875774 [PTPN11] activates drk and dos.
* drk activates dos and Sos/114883082 [SOS].
* vap inhibits Ras85D.
* boss inhibits sev.
* sev activates drk, dos and 114875774 [PTPN11].
* sty inhibits drk.
* sty activates RasGAP1.
* RasGAP1 inhibits Ras85D.
* mts dephosphorylates ksr and Raf.
* ksr binds 14-3-3zeta.
* msk activates rl.
* emb inhibits aop.
* sina binds ebi.
* sina activates eff.
* eff inhibits ttk by ubiquitination.
* ttk represses expression of 114873875 [LZ].
* Src42A phosphorylates Dok.
* Src64B phosphorylates Dok.
* Btk29A phosphorylates Dok.
* 114878021 [RREB1] inhibits the complex of Jra + kay.
* The complex of Jra + kay induces expression of 114873881 [BMP4], 114880764 [PFN] and 114880857 [DUSP10].
* 114880857 [DUSP10] inhibits bsk by dephosphorylation.
* bsk phosphorylates Jra.
* bsk inhibits aop by phosphorylation.
* aop represses expression of 114873881 [BMP4], 114880764 [PFN] and 114880857 [DUSP10].
* Jra binds kay.
* egr activates wgn.
* wgn activates 114881674 [TRAF6].
* 114881674 [TRAF6] binds Tak1.
* Tak1 phosphorylates 114873219 [MAP2K7] and Mkk4.
* Mkk4 phosphorylates bsk.
* 114873219 [MAP2K7] phosphorylates bsk.
* Rac1/Mtl/114880697 [RAC1] activates msn and 114878818 [MAP3K9].
* msn phosphorylates 114878818 [MAP3K9] and Tak1.
* msn binds 114881674 [TRAF6].
* 114878818 [MAP3K9] phosphorylates 114873219 [MAP2K7].
* 114872870 [PPM1B] inhibits 114878818 [MAP3K9] and Tak1 by dephosphorylation.
* Cka binds bsk, 114873219 [MAP2K7], Jra and kay.
* CYLD activates 114881674 [TRAF6].
* Tab2 binds 114881674 [TRAF6] and Tak1.
* Mekk1 phosphorylates lic.
* lic phosphorylates 114879935 [P38].
* 114879935 [P38] phosphorylates Atf-2 and Mef2.
* 114879935 [P38] indirectly induces expression of bi.
* Atf-2 induces expression of Duox.
* Mef2 induces expression of Sod2.
* Ask1 phosphorylates lic.
* Tak1 phosphorylates lic.
* 114878818 [MAP3K9] phosphorylates lic.
* 114873881 [BMP4] activates tkv.
* tkv acts indirectly on 114879935 [P38].

Genes:
* tsl (114873284): torso-like protein isoform X1 [K12377]
* 114879783: uncharacterized protein LOC114879783 [K20227]
* fs(1)N (114873531): uncharacterized protein LOC114873531 [K20228]
* tor (114882817): tyrosine-protein kinase receptor torso [K12378; EC 2.7.10.1]
* aos (114875993): protein giant-lens-like [K02104]
* 114876134: protein giant-lens-like isoform X1 [K02104]
* vn (114871588): protein vein-like isoform X1 [K16690]
* 114871615: protein vein-like isoform X1 [K16690]
* Egfr (114874001): epidermal growth factor receptor isoform X1 [K04361; EC 2.7.10.1]
* 114873021: leucine-rich repeat-containing protein 24-like [K20230]
* boss (114876799): protein bride of sevenless isoform X1 [K04623]
* sev (114875034): proto-oncogene tyrosine-protein kinase ROS isoform X1 [K05088; EC 2.7.10.1]
* Shc (114875845): SHC-transforming protein 1 [K06279]
* drk (114873340): protein enhancer of sevenless 2B [K04364]
* dos (114876196): GRB2-associated-binding protein 2-like isoform X1 [K20231]
* 114875774: tyrosine-protein phosphatase corkscrew isoform X1 [K07293; EC 3.1.3.48]
* Sos (114883077): protein son of sevenless-like isoform X1 [K03099]
* 114883082: protein son of sevenless-like isoform X1 [K03099]
* sty (114878705): mucin-2 [K17383]
* Ras85D (114871890): ras-like protein 1 [K07827]
* vap (114871859): ras GTPase-activating protein 1 isoform X1 [K04352]
* RasGAP1 (114873779): GTPase-activating protein isoform X1 [K12380]
* Raf (114877595): raf homolog serine/threonine-protein kinase Raf isoform X1 [K04365; EC 2.7.11.1]
* 14-3-3zeta (114874524): 14-3-3 protein zeta isoform X1 [K16197]
* mts (114881738): serine/threonine-protein phosphatase 2A catalytic subunit alpha isoform [K04382; EC 3.1.3.16]
* ave (114874780): protein aveugle [K28209]
* ksr (114880890): kinase suppressor of Ras 2 isoform X1 [K18529; EC 2.7.11.1]
* Dsor1 (114879602): dual specificity mitogen-activated protein kinase kinase dSOR1 [K04368; EC 2.7.12.2]
* rl (114873233): mitogen-activated protein kinase 1 isoform X1 [K04371; EC 2.7.11.24]
* msk (114873655): importin-7 [K20223]
* cic (114870890): protein capicua homolog isoform X1 [K20225]
* tll (114874297): nuclear receptor subfamily 2 group E member 1 [K08545]
* 114873746: protein groucho-like isoform X1 [K04497]
* 114874075: protein groucho-like isoform X1 [K04497]
* gro (114876701): protein groucho-like isoform X1 [K04497]
* 114876798: protein groucho-like isoform X1 [K04497]
* 114882120: protein groucho-like [K04497]
* 114882642: protein groucho-like [K04497]
* 114876802: zinc finger protein mnm-2-like [K12379]
* pnt (114880359): ETS-like protein pointed isoform X1 [K02678]
* aop (114873404): ets DNA-binding protein pokkuri isoform X1 [K03211]
* emb (114875064): exportin-1 [K14290]
* ttk (114874987): protein tramtrack, alpha isoform isoform X1 [K09237]
* sina (114871829): E3 ubiquitin-protein ligase SIAH1-like [K04506; EC 2.3.2.27]
* ebi (114874535): F-box-like/WD repeat-containing protein TBL1XR1 [K04508]
* eff (114874291): ubiquitin-conjugating enzyme E2-17 kDa [K06689; EC 2.3.2.23]
* [EC:2.3.2.23]
* 114873875: runt-related transcription factor 1-like [K20214]
* 114882827: homeobox protein prospero isoform X1 [K20211]
* egr (114879218): protein eiger isoform X1 [K16678]
* wgn (114873409): tumor necrosis factor receptor superfamily member wengen [K16679]
* Dok (114883137): docking protein 1-like isoform X1 [K20234]
* Src42A (114880823): tyrosine-protein kinase Src42A isoform X1 [K08892; EC 2.7.10.2]
* Src64B (114878262): tyrosine-protein kinase Src64B isoform X1 [K05704; EC 2.7.10.2]
* Btk29A (114875856): tyrosine-protein kinase Btk29A isoform X1 [K07364; EC 2.7.10.2]
* msn (114879884): serine/threonine-protein kinase mig-15 isoform X1 [K08840; EC 2.7.11.1]
* Rac1 (114873412): ras-related protein Rac1 [K04392]
* Mtl (114878069): ras-related C3 botulinum toxin substrate 1 [K04392]
* 114880697: ras-like GTP-binding protein RhoL isoform X1 [K04392]
* 114881674: TNF receptor-associated factor 6-like isoform X1 [K03175; EC 2.3.2.27]
* CYLD (114881393): ubiquitin carboxyl-terminal hydrolase CYLD isoform X1 [K08601; EC 3.4.19.12]
* Tab2 (114879681): mucin-2-like isoform X1 [K04404]
* 114878818: mitogen-activated protein kinase kinase kinase 11-like isoform X1 [K04417; EC 2.7.11.25]
* Tak1 (114873005): mitogen-activated protein kinase kinase kinase 7 [K04427; EC 2.7.11.25]
* 114872870: protein phosphatase 1B-like isoform X1 [K04461; EC 3.1.3.16]
* 114873219: dual specificity mitogen-activated protein kinase kinase hemipterous-like [K04431; EC 2.7.12.2]
* Mkk4 (114875157): dual specificity mitogen-activated protein kinase kinase 4 [K04430; EC 2.7.12.2]
* bsk (114877625): stress-activated protein kinase JNK [K04440; EC 2.7.11.24]
* Cka (114874909): striatin isoform X1 [K17608]
* Jra (114875381): transcription factor AP-1 [K04448]
* kay (114876530): transcription factor kayak isoform X1 [K09031]
* 114878021: ras-responsive element-binding protein 1-like isoform X1 [K20210]
* 114873881: protein decapentaplegic-like [K04662]
* 114880764: profilin [K05759]
* 114880857: dual specificity protein phosphatase 10-like isoform X1 [K20216; EC 3.1.3.16, 3.1.3.48]
* tkv (114879670): bone morphogenetic protein receptor type-1B [K13578; EC 2.7.11.30]
* Mekk1 (114879059): mitogen-activated protein kinase kinase kinase 4 isoform X1 [K04428; EC 2.7.11.25]
* Ask1 (114878286): mitogen-activated protein kinase kinase kinase 15 isoform X1 [K04426; EC 2.7.11.25]
* lic (114874246): dual specificity mitogen-activated protein kinase kinase 6 [K04432; EC 2.7.12.2]
* 114879935: mitogen-activated protein kinase p38b-like isoform X1 [K04441; EC 2.7.11.24]
* Atf-2 (114879534): cyclic AMP-dependent transcription factor ATF-7 isoform X1 [K04450]
* Duox (114871314): dual oxidase [K13411; EC 1.6.3.1, 1.11.1.-]
* bi (114878089): optomotor-blind protein isoform X1 [K10176]
* Mef2 (114877635): myocyte-specific enhancer factor 2 isoform X1 [K09260]
* Sod2 (114878942): superoxide dismutase [Mn], mitochondrial [K04564; EC 1.15.1.1]

Related pathways:
* Apoptosis - fly
